Valine, leucine and isoleucine degradation - Acinetobacter guillouiae
KEGG pathway agu00280
Organism: Acinetobacter guillouiae (Prokaryotes > Bacteria > other Gammaproteobacteria > Acinetobacter)
Projected from a reference pathway through KEGG orthologs, so not all of it need apply to this organism.
Class: Metabolism > Amino acid metabolism

Leucine degradation, leucine => acetoacetate + acetyl-CoA (module M00036, partly present):
(1) L-Leucine <=> 4-Methyl-2-oxopentanoate. L-Leucine + 2-Oxoglutarate <=> 4-Methyl-2-oxopentanoate + L-Glutamate (R01090, EC 2.6.1.42). Catalysed by branched-chain amino acid aminotransferase: ilvE (AS4_06660).
(2) 4-Methyl-2-oxopentanoate + Enzyme N6-(lipoyl)lysine => [Dihydrolipoyllysine-residue (2-methylpropanoyl)transferase] S-(3-methylbutanoyl)dihydrolipoyllysine. Reaction R07601 then R07602. No gene is listed for this step.
(3) [Dihydrolipoyllysine-residue (2-methylpropanoyl)transferase] S-(3-methylbutanoyl)dihydrolipoyllysine => 3-Methylbutanoyl-CoA + Enzyme N6-(dihydrolipoyl)lysine. Reaction R04097. No gene is listed for this step.
(4) Enzyme N6-(dihydrolipoyl)lysine => Enzyme N6-(lipoyl)lysine. Enzyme N6-(dihydrolipoyl)lysine + NAD+ <=> Enzyme N6-(lipoyl)lysine + NADH + H+ (R07618, EC 1.8.1.4). Catalysed by dihydrolipoyl dehydrogenase: AS4_05230, lpd (AS4_32090), acoD (AS4_33540).
(5) From the product of step 3: 3-Methylbutanoyl-CoA => 3-Methylcrotonyl-CoA. 3-Methylbutanoyl-CoA + FAD <=> 3-Methylcrotonyl-CoA + FADH2 (R04095, EC 1.3.8.7). Catalysed by acyl-CoA dehydrogenase: AS4_14630, AS4_21100, AS4_22600, fadE (AS4_37450), fadE (AS4_37460).
(6) 3-Methylcrotonyl-CoA => 3-Methylglutaconyl-CoA. Reaction R04138. No gene is listed for this step.
(7) 3-Methylglutaconyl-CoA <=> (S)-3-Hydroxy-3-methylglutaryl-CoA. Reaction R02085. No gene is listed for this step.
(8) (S)-3-Hydroxy-3-methylglutaryl-CoA => Acetoacetate. (S)-3-Hydroxy-3-methylglutaryl-CoA <=> Acetyl-CoA + Acetoacetate (R01360, EC 4.1.3.4). Catalysed by hydroxymethylglutaryl-CoA lyase: hmgL (AS4_30230).

Further reactions:
* Propanoyl-CoA => (S)-Methylmalonyl-CoA. ATP + Propanoyl-CoA + HCO3- <=> ADP + Orthophosphate + (S)-Methylmalonyl-CoA (R01859, EC 6.4.1.3). Catalysed by acetyl-CoA/propionyl-CoA/long-chain acyl-CoA carboxylase, biotin carboxylase, biotin carboxyl carrier protein: AS4_04720.
* (S)-2-Methylbutanoyl-CoA => 2-Methylbut-2-enoyl-CoA. (S)-2-Methylbutanoyl-CoA + Acceptor <=> 2-Methylbut-2-enoyl-CoA + Reduced acceptor (R03172, EC 1.3.8.1, 1.3.8.7). Catalysed by butyryl-CoA dehydrogenase: AS4_21920; acyl-CoA dehydrogenase: AS4_14630, AS4_21100, AS4_22600, fadE.
* 2-Methylbut-2-enoyl-CoA => (2S,3S)-3-Hydroxy-2-methylbutanoyl-CoA. (2S,3S)-3-Hydroxy-2-methylbutanoyl-CoA <=> 2-Methylbut-2-enoyl-CoA + H2O (R04204, EC 4.2.1.17). Catalysed by enoyl-CoA hydratase: dcaE (AS4_15930), AS4_21910, paaF (AS4_34700); 3-hydroxyacyl-CoA dehydrogenase / enoyl-CoA hydratase / 3-hydroxybutyryl-CoA epimerase: fadJ (AS4_36740); 3-hydroxyacyl-CoA dehydrogenase / enoyl-CoA hydratase / 3-hydroxybutyryl-CoA epimerase / enoyl-CoA isomerase: fadB (AS4_02680).
* (2S,3S)-3-Hydroxy-2-methylbutanoyl-CoA <=> 2-Methylacetoacetyl-CoA. (2S,3S)-3-Hydroxy-2-methylbutanoyl-CoA + NAD+ <=> 2-Methylacetoacetyl-CoA + NADH + H+ (R04203, EC 1.1.1.35). Catalysed by 3-hydroxyacyl-CoA dehydrogenase / enoyl-CoA hydratase / 3-hydroxybutyryl-CoA epimerase: fadJ; 3-hydroxyacyl-CoA dehydrogenase / enoyl-CoA hydratase / 3-hydroxybutyryl-CoA epimerase / enoyl-CoA isomerase: fadB.
* 2-Methylacetoacetyl-CoA => Propanoyl-CoA + Acetyl-CoA. Propanoyl-CoA + Acetyl-CoA <=> CoA + 2-Methylacetoacetyl-CoA (R00927, EC 2.3.1.16). Catalysed by acetyl-CoA acyltransferase: fadA (AS4_02670).
* Acetyl-CoA <=> Acetoacetyl-CoA. 2 Acetyl-CoA <=> CoA + Acetoacetyl-CoA (R00238, EC 2.3.1.16, 2.3.1.9). Catalysed by acetyl-CoA C-acetyltransferase: AS4_07320, atoB (AS4_16100), AS4_25470, AS4_36750; acetyl-CoA acyltransferase: fadA.
* 2-Methylpropanoyl-CoA => 2-Methylprop-2-enoyl-CoA. 2-Methylpropanoyl-CoA + Acceptor <=> 2-Methylprop-2-enoyl-CoA + Reduced acceptor (R02661, EC 1.3.8.1, 1.3.8.7). Catalysed by butyryl-CoA dehydrogenase: AS4_21920; acyl-CoA dehydrogenase: AS4_14630, AS4_21100, AS4_22600, fadE.
* 2-Methylprop-2-enoyl-CoA => (S)-3-Hydroxyisobutyryl-CoA. 2-Methylprop-2-enoyl-CoA + H2O <=> (S)-3-Hydroxyisobutyryl-CoA (R04224, EC 4.2.1.17). Catalysed by enoyl-CoA hydratase: dcaE, AS4_21910, paaF; 3-hydroxyacyl-CoA dehydrogenase / enoyl-CoA hydratase / 3-hydroxybutyryl-CoA epimerase: fadJ; 3-hydroxyacyl-CoA dehydrogenase / enoyl-CoA hydratase / 3-hydroxybutyryl-CoA epimerase / enoyl-CoA isomerase: fadB.
* (S)-3-Hydroxyisobutyrate <=> (S)-Methylmalonate semialdehyde. (S)-3-Hydroxyisobutyrate + NAD+ <=> (S)-Methylmalonate semialdehyde + NADH + H+ (R05066, EC 1.1.1.31). Catalysed by 3-hydroxyisobutyrate dehydrogenase: mmsB (AS4_21940), AS4_25240.
* (S)-Methylmalonate semialdehyde => Methylmalonate. (S)-Methylmalonate semialdehyde + NAD+ + H2O <=> Methylmalonate + NADH + H+ (R03869, EC 1.2.1.3). Catalysed by aldehyde dehydrogenase (NAD+): AS4_21680, pcd (AS4_29610).
* 3-Methylcrotonyl-CoA <=> 3-Hydroxyisovaleryl-CoA. 3-Hydroxyisovaleryl-CoA <=> 3-Methylcrotonyl-CoA + H2O (R04137, EC 4.2.1.17). Catalysed by enoyl-CoA hydratase: dcaE, AS4_21910, paaF; 3-hydroxyacyl-CoA dehydrogenase / enoyl-CoA hydratase / 3-hydroxybutyryl-CoA epimerase: fadJ; 3-hydroxyacyl-CoA dehydrogenase / enoyl-CoA hydratase / 3-hydroxybutyryl-CoA epimerase / enoyl-CoA isomerase: fadB.
* Acetoacetate <=> Acetoacetyl-CoA. Succinyl-CoA + Acetoacetate <=> Succinate + Acetoacetyl-CoA (R00410, EC 2.8.3.5). Catalysed by 3-oxoacid CoA-transferase subunit A: atoD (AS4_16080); 3-oxoacid CoA-transferase subunit B: atoA (AS4_16090).
* L-Valine <=> 3-Methyl-2-oxobutanoic acid. L-Valine + 2-Oxoglutarate <=> 3-Methyl-2-oxobutanoic acid + L-Glutamate (R01214, EC 2.6.1.42). Catalysed by branched-chain amino acid aminotransferase: ilvE.
* 2-Methyl-3-oxopropanoate => Propanoyl-CoA. 2-Methyl-3-oxopropanoate + CoA + NAD+ <=> Propanoyl-CoA + CO2 + NADH + H+ (R00922, EC 1.2.1.27). Catalysed by malonate-semialdehyde dehydrogenase (acetylating) / methylmalonate-semialdehyde dehydrogenase: mmsA (AS4_07960), mmsA (AS4_11540), mmsA (AS4_21950), mmsA (AS4_30130).
* L-Isoleucine <=> (S)-3-Methyl-2-oxopentanoic acid. L-Isoleucine + 2-Oxoglutarate <=> (S)-3-Methyl-2-oxopentanoic acid + L-Glutamate (R02199, EC 2.6.1.42). Catalysed by branched-chain amino acid aminotransferase: ilvE.
* L-3-Aminoisobutanoate <=> (S)-Methylmalonate semialdehyde. L-Alanine + (S)-Methylmalonate semialdehyde <=> Pyruvate + L-3-Aminoisobutanoate (R04187, EC 2.6.1.18). Catalysed by beta-alanine--pyruvate transaminase: bauA (AS4_11530).
